Pathway: Pinene, camphor and geraniol degradation - Aminobacter aminovorans
KEGG pathway aak00907
Organism: Aminobacter aminovorans (Prokaryotes > Bacteria > Alphaproteobacteria > Aminobacter)
The steps and any description are KEGG's general ones. This genome's genes are matched to them by orthology.
Class: Metabolism > Metabolism of terpenoids and polyketides

[Reactions]
  3-Hydroxy-3-(4-methylpent-3-en-1-yl)glutaryl-CoA => 7-Methyl-3-oxo-6-octenoyl-CoA. 3-Hydroxy-3-(4-methylpent-3-en-1-yl)glutaryl-CoA <=> 7-Methyl-3-oxo-6-octenoyl-CoA + Acetate (R08090, EC 4.1.3.4). Catalysed by hydroxymethylglutaryl-CoA lyase: AA2016_6088.
  7-Methyl-3-oxo-6-octenoyl-CoA => 5-Methylhex-4-enoyl-CoA. 7-Methyl-3-oxo-6-octenoyl-CoA + CoA <=> 5-Methylhex-4-enoyl-CoA + Acetyl-CoA (R08091, EC 2.3.1.16). Catalysed by acetyl-CoA acyltransferase: AA2016_3648, AA2016_3676.
  (2E)-5-Methylhexa-2,4-dienoyl-CoA => 3-Hydroxy-5-methylhex-4-enoyl-CoA. (2E)-5-Methylhexa-2,4-dienoyl-CoA + H2O <=> 3-Hydroxy-5-methylhex-4-enoyl-CoA (R08093, EC 4.2.1.17). Catalysed by enoyl-CoA hydratase: AA2016_5504; 3-hydroxyacyl-CoA dehydrogenase / enoyl-CoA hydratase / 3-hydroxybutyryl-CoA epimerase: AA2016_5324.
  3-Hydroxy-5-methylhex-4-enoyl-CoA => 5-Methyl-3-oxo-4-hexenoyl-CoA. 3-Hydroxy-5-methylhex-4-enoyl-CoA + NAD+ <=> 5-Methyl-3-oxo-4-hexenoyl-CoA + NADH + H+ (R08094, EC 1.1.1.35). Catalysed by 3-hydroxyacyl-CoA dehydrogenase / enoyl-CoA hydratase / 3-hydroxybutyryl-CoA epimerase: AA2016_5324.
  5-Methyl-3-oxo-4-hexenoyl-CoA => 3-Methylcrotonyl-CoA. 5-Methyl-3-oxo-4-hexenoyl-CoA + CoA <=> 3-Methylcrotonyl-CoA + Acetyl-CoA (R08095, EC 2.3.1.16). Catalysed by acetyl-CoA acyltransferase: AA2016_3648, AA2016_3676.
  cis-2-Methyl-5-isopropylhexa-2,5-dienoyl-CoA => 3-Hydroxy-2,6-dimethyl-5-methylene-heptanoyl-CoA. cis-2-Methyl-5-isopropylhexa-2,5-dienoyl-CoA + H2O <=> 3-Hydroxy-2,6-dimethyl-5-methylene-heptanoyl-CoA (R06411, EC 4.2.1.17). Catalysed by enoyl-CoA hydratase: AA2016_5504; 3-hydroxyacyl-CoA dehydrogenase / enoyl-CoA hydratase / 3-hydroxybutyryl-CoA epimerase: AA2016_5324.
  trans-2-Methyl-5-isopropylhexa-2,5-dienoyl-CoA => 3-Hydroxy-2,6-dimethyl-5-methylene-heptanoyl-CoA. trans-2-Methyl-5-isopropylhexa-2,5-dienoyl-CoA + H2O <=> 3-Hydroxy-2,6-dimethyl-5-methylene-heptanoyl-CoA (R06412, EC 4.2.1.17). Catalysed by enoyl-CoA hydratase: AA2016_5504; 3-hydroxyacyl-CoA dehydrogenase / enoyl-CoA hydratase / 3-hydroxybutyryl-CoA epimerase: AA2016_5324.
